LPS lipid A biosynthesis in Zunongwangia atlantica 22II14-10F7

Class: Bacterial outer membrane biogenesis. Proteins placed by automatic annotation (unreviewed entries).

Member: UDP-3-O-(3-hydroxymyristoyl)glucosamine N-acyltransferase (EC 2.3.1.191). Genes: lpxD (IIF7_16097, A0A1Y1T0Z8)
  a UDP-3-O-[(3R)-3-hydroxyacyl]-alpha-D-glucosamine + a (3R)-hydroxyacyl-[ACP] = a UDP-2-N,3-O-bis[(3R)-3-hydroxyacyl]-alpha-D-glucosamine + holo-[ACP] + H(+) [RHEA:53836]
